MapMan bin: Clade-specific metabolism > Brassicaceae > glucosinolate degradation
Species: Panicum hallii
Database: MapMan bin assignment (PLAZA 5.0)
Identifier: 30.1.2
Parent bin: Clade-specific metabolism > Brassicaceae
Child terms with annotated genes: Clade-specific metabolism > Brassicaceae > glucosinolate degradation > nitrilase (2)

Clade-specific metabolism > Brassicaceae > glucosinolate degradation > nitrilase (2):
- Pahal.1G319800
- Pahal.1G319900
